AGORA2 Herbaspirillum huttiense 1147: Glyoxylate and dicarboxylate metabolism
Organism: Herbaspirillum huttiense 1147
22 reactions and 24 genes.
Reactions are grouped by the subsystem they have in other AGORA2 strains.

1. (R)-3-Hydroxybutanoyl-CoA:NADP+ oxidoreductase (3HBCOAOX)
   (R)-3-hydroxybutanoyl-CoA(4-) + NADP+ <-> Acetoacetyl-CoA + H+ + NADPH  (cytoplasm)
   Genes: Herbaspirillum_huttiense_1147__.RAST.CDS.1518
   MetaNetX MNXR11014

2. Formate Dehydrogenase (FDH), EC 1.2.1.2
   Formate + NAD+ -> CO2 + NADH  (cytoplasm)
   Genes: Herbaspirillum_huttiense_1147__.RAST.CDS.3847 or Herbaspirillum_huttiense_1147__.RAST.CDS.1316 or Herbaspirillum_huttiense_1147__.RAST.CDS.2134 or Herbaspirillum_huttiense_1147__.RAST.CDS.4699
   Rhea 15988; KEGG R00519; MetaNetX MNXR99475

3. glu-L[c]:ferredoxin oxidoreductase (transaminating) (GLFRDO), EC 1.4.7.1
   Oxidized ferredoxin + 2 L-glutamate <-> 2-Oxoglutarate + Reduced ferredoxin + L-glutamine  (cytoplasm)
   Genes: Herbaspirillum_huttiense_1147__.RAST.CDS.2420
   MetaNetX MNXR35431

4. Glyoxylate synthase, reversible (GLXS), EC 2.3.3.9
   CoA + H+ + L-malate <-> Acetyl-CoA + glyoxylate + H2O  (cytoplasm)
   Genes: Herbaspirillum_huttiense_1147__.RAST.CDS.1548
   MetaNetX MNXR3388

5. glyoxalate carboligase (GLXCL), EC 4.1.1.47
   2 glyoxylate + H+ -> 2-Hydroxy-3-oxopropanoate + CO2  (cytoplasm)
   Genes: Herbaspirillum_huttiense_1147__.RAST.CDS.1823
   MetaNetX MNXR2736

6. hydroxypyruvate isomerase (HPYRI), EC 5.3.1.22
   3-hydroxypyruvate <-> 2-Hydroxy-3-oxopropanoate  (cytoplasm)
   Genes: Herbaspirillum_huttiense_1147__.RAST.CDS.2695 or Herbaspirillum_huttiense_1147__.RAST.CDS.1822
   MetaNetX MNXR3014

7. tartronate semialdehyde reductase irreversible (TRSAR)
   2-Hydroxy-3-oxopropanoate + H+ + NADH -> D-glycerate + NAD+  (cytoplasm)
   Genes: Herbaspirillum_huttiense_1147__.RAST.CDS.1821

8. (R,R)-tartrate carboxy-lyase (D-glycerate-forming) (TARCGLYL), EC 4.1.1.73
   H+ + L-tartrate <-> CO2 + D-glycerate  (cytoplasm)
   Genes: (Herbaspirillum_huttiense_1147__.RAST.CDS.1920 or Herbaspirillum_huttiense_1147__.RAST.CDS.4708) and (Herbaspirillum_huttiense_1147__.RAST.CDS.4708 or Herbaspirillum_huttiense_1147__.RAST.CDS.1920)
   MetaNetX MNXR93735

9. tartronate semialdehyde reductase, NADP (TRSARry), EC 1.1.1.60
   2-Hydroxy-3-oxopropanoate + H+ + NADPH <-> D-glycerate + NADP+  (cytoplasm)
   Genes: Herbaspirillum_huttiense_1147__.RAST.CDS.1821
   MetaNetX MNXR6034

10. Glyoxylate Oxidase (GLXO1)
   glyoxylate + H2O + NAD+ -> 2 H+ + NADH + oxalate(2-)  (cytoplasm)
   Genes: Herbaspirillum_huttiense_1147__.RAST.CDS.2971 or Herbaspirillum_huttiense_1147__.RAST.CDS.2814 or Herbaspirillum_huttiense_1147__.RAST.CDS.1100 or Herbaspirillum_huttiense_1147__.RAST.CDS.749 or Herbaspirillum_huttiense_1147__.RAST.CDS.28
   MetaNetX MNXR100304

11. Glycolate dehydrogenase (NAD) (GLYCLTDx), EC 1.1.1.26
   glyoxylate + H+ + NADH -> glycolate + NAD+  (cytoplasm)
   Genes: Herbaspirillum_huttiense_1147__.RAST.CDS.1381 and Herbaspirillum_huttiense_1147__.RAST.CDS.1381
   MetaNetX MNXR2759

12. Glycolate oxidase (GLYCTO1), EC 1.1.3.15
   glycolate + O2 -> glyoxylate + Hydrogen peroxide  (cytoplasm)
   Genes: unknown gene and Herbaspirillum_huttiense_1147__.RAST.CDS.2177
   Rhea 25314; KEGG R00475; MetaNetX MNXR100338

13. Glycolate Dehydrogenase (NADP) (GLYCLTDy), EC 1.1.1.79
   glyoxylate + H+ + NADPH -> glycolate + NADP+  (cytoplasm)
   Genes: Herbaspirillum_huttiense_1147__.RAST.CDS.1381 and Herbaspirillum_huttiense_1147__.RAST.CDS.1381
   Rhea 10995; KEGG R00465; MetaNetX MNXR100332

14. Glycolate oxidase (GLYCTO2), EC 1.1.3.15
   glycolate + Ubiquinone-8 -> glyoxylate + Ubiquinol-8  (cytoplasm)
   Genes: Herbaspirillum_huttiense_1147__.RAST.CDS.2178 and Herbaspirillum_huttiense_1147__.RAST.CDS.2177 and Herbaspirillum_huttiense_1147__.RAST.CDS.2179
   MetaNetX MNXR55600

15. Glycolate oxidase (GLYCTO3), EC 1.1.3.15
   glycolate + Menaquinone 8 -> glyoxylate + Menaquinol 8  (cytoplasm)
   Genes: Herbaspirillum_huttiense_1147__.RAST.CDS.2178 and Herbaspirillum_huttiense_1147__.RAST.CDS.2177 and Herbaspirillum_huttiense_1147__.RAST.CDS.2179
   MetaNetX MNXR69173

16. Glycolate oxidase (GLYCTO4), EC 1.1.3.15
   2-Demethylmenaquinone 8 + glycolate -> 2-Demethylmenaquinol 8 + glyoxylate  (cytoplasm)
   Genes: Herbaspirillum_huttiense_1147__.RAST.CDS.2178 and Herbaspirillum_huttiense_1147__.RAST.CDS.2179 and Herbaspirillum_huttiense_1147__.RAST.CDS.2177
   MetaNetX MNXR69174

17. Ketohexokinase (D-Xylulose) (KHK2), EC 2.7.1.5
   ATP + D-xylulose -> ADP + H+ + D-Xylulose 1-phosphate  (cytoplasm)
   KEGG R01902; MetaNetX MNXR100937

18. D-Fructose 1-Phosphate D-Glyceraldehyde-3-Phosphate-Lyase (FBA4), EC 4.1.2.19
   D-Xylulose 1-phosphate <-> Dihydroxyacetone phosphate + glycolaldehyde  (cytoplasm)
   KEGG R01785; MetaNetX MNXR99462

19. lacaldehyde reductase (S-propane-1,2-diol forming) (LCARS), EC 1.1.1.77
   H+ + (S)-lactaldehyde + NADH <-> (S)-propane-1,2-diol + NAD+  (cytoplasm)
   Rhea 15936; KEGG R02258; MetaNetX MNXR95714

20. Phosphoglycolate Phosphatase (PGLYCP), EC 3.1.3.18
   2-phosphonatoglycolate(3-) + H2O -> glycolate + phosphate  (cytoplasm)
   Genes: Herbaspirillum_huttiense_1147__.RAST.CDS.2765 or Herbaspirillum_huttiense_1147__.RAST.CDS.4501
   MetaNetX MNXR4193

21. tartrate dehydrogenase (TARTRDH), EC 1.1.1.93
   NAD+ + L-tartrate <-> H+ + NADH + Oxaloglycolate  (cytoplasm)
   Genes: (Herbaspirillum_huttiense_1147__.RAST.CDS.4708 or Herbaspirillum_huttiense_1147__.RAST.CDS.1920) and (Herbaspirillum_huttiense_1147__.RAST.CDS.4708 or Herbaspirillum_huttiense_1147__.RAST.CDS.1920)
   MetaNetX MNXR93883

22. meso-Tartaric acid:NAD+ oxidoreductase (TARTRDH2), EC 1.1.1.93
   NAD+ + meso-Tartrate <-> H+ + NADH + Oxaloglycolate  (cytoplasm)
   Genes: (Herbaspirillum_huttiense_1147__.RAST.CDS.4708 or Herbaspirillum_huttiense_1147__.RAST.CDS.1920) and (Herbaspirillum_huttiense_1147__.RAST.CDS.1920 or Herbaspirillum_huttiense_1147__.RAST.CDS.4708)
   MetaNetX MNXR7120